EMBL GEMs Bradyrhizobium erythrophlei GAS138: Threonine and Lysine Metabolism
Organism: Bradyrhizobium erythrophlei GAS138
13 reactions and 25 genes.
The model file names no subsystems; reactions are grouped by the subsystem or pathway that their identifiers have in BiGG, VMH, KEGG or MetaCyc, so a group may be only a fragment of its pathway.

1. Aspartate kinase, EC 2.7.2.4
   L-Aspartate + ATP <=> 4-Phospho-L-aspartate + ADP  (cytosol)
   Genes: WP_079605319.1 or WP_079606308.1

2. Aspartate-semialdehyde dehydrogenase, EC 1.2.1.11
   L-Aspartate 4-semialdehyde + NADP+ + Phosphate <=> 4-Phospho-L-aspartate + H+ + NADPH  (cytosol)
   Genes: WP_079606735.1

3. L-allo-threonine dehydrogenase, EC 1.1.1.381
   L-Allo-threonine + NADP+ <=> L-2-Amino-3-oxobutanoate + H+ + NADPH  (cytosol)
   Genes: WP_079603052.1 or WP_079604145.1 or WP_079605816.1

4. Homoserine dehydrogenase (NADPH), EC 1.1.1.3
   L-Homoserine + NADP+ <=> L-Aspartate 4-semialdehyde + H+ + NADPH  (cytosol)
   Genes: WP_079602611.1

5. Dihydrodipicolinate synthase
   L-Aspartate 4-semialdehyde + Pyruvate => 2,3-Dihydrodipicolinate + H+ + 2 H2O  (cytosol)
   Genes: WP_079600215.1 or WP_079600372.1 or WP_079603542.1

6. Dihydrodipicolinate reductase (NADPH), EC 1.3.1.26
   2,3-Dihydrodipicolinate + H+ + NADPH => NADP+ + 2,3,4,5-Tetrahydrodipicolinate  (cytosol)
   Genes: WP_079606543.1

7. Tetrahydrodipicolinate succinylase, EC 2.3.1.117
   H2O + Succinyl-CoA + 2,3,4,5-Tetrahydrodipicolinate => CoA + N-Succinyl-2-L-amino-6-oxoheptanedioate  (cytosol)
   Genes: WP_079605776.1

8. Succinyldiaminopimelate transaminase, EC 2.6.1.17
   2-Oxoglutarate + N-Succinyl-LL-2,6-diaminoheptanedioate <=> L-Glutamate + N-Succinyl-2-L-amino-6-oxoheptanedioate  (cytosol)
   Genes: WP_079599677.1 or WP_079601807.1 or WP_079606645.1

9. Homoserine kinase, EC 2.7.1.39
   ATP + L-Homoserine => ADP + H+ + O-Phospho-L-homoserine  (cytosol)
   Genes: WP_079600021.1

10. Threonine synthase, EC 4.2.3.1
   H2O + O-Phospho-L-homoserine => Phosphate + L-Threonine  (cytosol)
   Genes: WP_079603343.1 or WP_079606204.1 or WP_079606989.1

11. Succinyl-diaminopimelate desuccinylase, EC 3.5.1.18
   H2O + N-Succinyl-LL-2,6-diaminoheptanedioate => LL-2,6-Diaminoheptanedioate + Succinate  (cytosol)
   Genes: WP_079602387.1 or WP_079605778.1 or WP_079607206.1 or WP_079607500.1

12. Diaminopimelate epimerase, EC 5.1.1.7
   LL-2,6-Diaminoheptanedioate <=> Meso-2,6-Diaminoheptanedioate  (cytosol)
   Genes: WP_079606754.1

13. Diaminopimelate decarboxylase, EC 4.1.1.20
   Meso-2,6-Diaminoheptanedioate + H+ => CO2 + L-Lysine  (cytosol)
   Genes: WP_079605500.1

Genes: WP_079606735.1, WP_079605319.1, WP_079606308.1, WP_079603052.1, WP_079604145.1, WP_079605816.1, WP_079605500.1, WP_079606754.1, WP_079606543.1, WP_079600215.1, WP_079600372.1, WP_079603542.1, WP_079602611.1, WP_079600021.1, WP_079602387.1, WP_079605778.1, WP_079607206.1, WP_079607500.1, WP_079599677.1, WP_079601807.1, WP_079606645.1, WP_079605776.1, WP_079603343.1, WP_079606204.1, WP_079606989.1